TRNA-queuosine biosynthesis in Pseudorhizobium flavum

Class: tRNA modification. Proteins placed by automatic annotation (unreviewed entries).

Member: preQ1 synthase (EC 1.7.1.13). Genes: queF (HNQ75_000386, A0A7X0DB60)
  7-aminomethyl-7-carbaguanine + 2 NADP(+) = 7-cyano-7-carbaguanine + 2 NADPH + 3 H(+) [RHEA:13409]
Member: tRNA-guanosine(34) preQ1 transglycosylase (EC 2.4.2.29). Genes: tgt (HNQ75_004035, A0A7W9Z176)
  7-aminomethyl-7-carbaguanine + guanosine(34) in tRNA = 7-aminomethyl-7-carbaguanosine(34) in tRNA + guanine [RHEA:24104]
Member: S-adenosylmethionine:tRNA ribosyltransferase-isomerase (EC 2.4.99.17). Genes: queA (HNQ75_004034, A0A7X0DFE5)
  7-aminomethyl-7-carbaguanosine(34) in tRNA + S-adenosyl-L-methionine = epoxyqueuosine(34) in tRNA + adenine + L-methionine + 2 H(+) [RHEA:32155]
Member: epoxyqueuosine reductase (EC 1.17.99.6). Genes: queG (HNQ75_001596, A0A7X0DC87)
  epoxyqueuosine(34) in tRNA + AH2 = queuosine(34) in tRNA + A + H2O [RHEA:32159]
